Na+-translocating Fd:NADH oxidoreductase in Vibrio cholerae O1 biovar El Tor N16961

Genome GCF_000006745.1 (Gammaproteobacteria); 6 of 6 orthologous groups present.

- RnfA, Na+-translocating ferredoxin:NAD+ oxidoreductase RNF, RnfA subunit (COG4657; EC 7.2.1.2): VC_RS05015 (WP_000141550.1, 193 aa)
- RnfB, Na+-translocating ferredoxin:NAD+ oxidoreductase RNF, RnfB subunit (COG2878; EC 7.2.1.2): VC_RS05010 (WP_000104488.1, 195 aa)
- RnfC, Na+-translocating ferredoxin:NAD+ oxidoreductase  RNF, RnfC subunit (COG4656; EC 7.2.1.2): VC_RS05005 (WP_000949723.1, 774 aa)
- RnfD, Na+-translocating ferredoxin:NAD+ oxidoreductase  RNF, RnfD subunit (COG4658; EC 7.2.1.2): VC_RS05000 (WP_000863730.1, 348 aa)
- RnfE, Na+-translocating ferredoxin:NAD+ oxidoreductase  RNF, RnfE subunit (COG4660; EC 7.2.1.2): VC_RS04990 (WP_001005002.1, 230 aa)
- RnfG, Na+-translocating ferredoxin:NAD+ oxidoreductase RNF, RnfG subunit (COG4659; EC 7.2.1.2): VC_RS04995 (WP_000954368.1, 209 aa)
